One subsystem of phaeogem Schizocladia ischiensis, a genome-scale metabolic model of Schizocladia ischiensis: 4 reactions and 32 genes.

1. 2.7.8.11-RXN
   a CDP-diacylglycerol + myo-inositol -> a 1-phosphatidyl-1D-myo-inositol + CMP + H+  (cytosol)
   Genes: (S_ischiensis_contig55_15419_1) or (S_ischiensis_contig55_15419_1 and S_ischiensis_contig39_11702_1) or (S_ischiensis_contig39_11702_1)

2. 1-phosphatidylinositol 4-kinase
   a 1-phosphatidyl-1D-myo-inositol + ATP -> ADP + H+ + a 1-phosphatidyl-1D-myo-inositol 4-phosphate  (cytosol)
   Genes: (S_ischiensis_contig13_3019_1) or (S_ischiensis_contig94_21004_1) or (S_ischiensis_contig42_12778_1) or (S_ischiensis_contig6_16375_1) or (S_ischiensis_contig2_5240_1) or (S_ischiensis_contig16_4038_1) or (S_ischiensis_contig3_8934_1) or (S_ischiensis_contig21_6552_1) or (S_ischiensis_contig2_5241_1) or (S_ischiensis_contig6_16375_1 and S_ischiensis_contig42_12778_1 and S_ischiensis_contig3_8934_1) or (S_ischiensis_contig106_1864_1) or (S_ischiensis_contig29_8865_1) or (S_ischiensis_contig94_21005_1)

3. 1-phosphatidylinositol-4-phosphate 5-kinase
   a 1-phosphatidyl-1D-myo-inositol 4-phosphate + ATP -> a 1-phosphatidyl-1D-myo-inositol 4,5-bisphosphate + ADP + H+  (cytosol)
   Genes: (S_ischiensis_contig6_16680_1) or (S_ischiensis_contig50_14679_1) or (S_ischiensis_contig20_5952_1) or (S_ischiensis_contig45_13340_1) or (S_ischiensis_contig75_18869_1) or (S_ischiensis_contig36_11150_1) or (S_ischiensis_contig73_18651_1 and S_ischiensis_contig73_18650_1) or (S_ischiensis_contig58_15885_1) or (S_ischiensis_contig50_14726_1) or (S_ischiensis_contig34_10616_1) or (S_ischiensis_contig3_8949_1) or (S_ischiensis_contig37_11377_1) or (S_ischiensis_contig73_18652_1) or (S_ischiensis_contig15_3759_1)

4. 1-phosphatidyl-1D-myo-inositol-4,5-bisphosphate inositoltrisphosphohydrolase
   a 1-phosphatidyl-1D-myo-inositol 4,5-bisphosphate + H2O -> a 1,2-diacyl-sn-glycerol + D-myo-inositol (1,4,5)-trisphosphate + H+  (cytosol)
   Genes: (S_ischiensis_contig33_10386_1) or (S_ischiensis_contig1_707_1) or (S_ischiensis_contig94_21008_1)

Genes: S_ischiensis_contig13_3019_1, S_ischiensis_contig94_21004_1, S_ischiensis_contig42_12778_1, S_ischiensis_contig6_16375_1, S_ischiensis_contig2_5240_1, S_ischiensis_contig16_4038_1, S_ischiensis_contig3_8934_1, S_ischiensis_contig21_6552_1, S_ischiensis_contig2_5241_1, S_ischiensis_contig106_1864_1, S_ischiensis_contig29_8865_1, S_ischiensis_contig94_21005_1, S_ischiensis_contig6_16680_1, S_ischiensis_contig50_14679_1, S_ischiensis_contig20_5952_1, S_ischiensis_contig45_13340_1, S_ischiensis_contig75_18869_1, S_ischiensis_contig36_11150_1, S_ischiensis_contig73_18651_1, S_ischiensis_contig73_18650_1, S_ischiensis_contig58_15885_1, S_ischiensis_contig50_14726_1, S_ischiensis_contig34_10616_1, S_ischiensis_contig3_8949_1, S_ischiensis_contig37_11377_1, S_ischiensis_contig73_18652_1, S_ischiensis_contig15_3759_1, S_ischiensis_contig55_15419_1, S_ischiensis_contig39_11702_1, S_ischiensis_contig33_10386_1, S_ischiensis_contig1_707_1, S_ischiensis_contig94_21008_1

Subsystem: D-myo-inositol (1,4,5)-trisphosphate biosynthesis